UDP-D-glucuronate biosynthesis (from myo-inositol)

Organism: Cucumis sativus
Source: Plant Reactome R-CSA-1119431

Inferred computationally, by protein orthology, from the curated rice pathway; names of forms and residue numbers follow that pathway's proteins.

Part of: Carbohydrate metabolism

Steps in order:

1. Myo-inositol oxygenase
O2 + Ins => H2O + GlcA
Compartment: cytosol
Catalyst: Homologues of inositol oxygenase (LOC_OS06G36560.1), inositol oxygenase activity (EC 1.13.99.1)
Where:
  Ins = myo-inositol
  GlcA = D-glucuronate
  Homologues of inositol oxygenase (LOC_OS06G36560.1) = any of LOC101217386, Csa_2G000640, LOC101202978
Next: step 2

2. Glucuronokinase
GlcA + ATP => alpha-D-glucuronate 1-phosphate + ADP
Compartment: cytosol
Catalyst: LOC101220205, glucuronokinase activity (EC 2.7.1.43)
Where:
  alpha-D-glucuronate 1-phosphate = D-glucuronate 1-phosphate
Next: step 3

3. Glucuronate-1-phosphate uridylyltransferase
alpha-D-glucuronate 1-phosphate + UTP => UDP-GlcA + PPi
Compartment: cytosol
Catalyst: LOC101202798, glucuronate-1-phosphate uridylyltransferase activity (EC 2.7.7.44)
Where:
  UDP-GlcA = UDP-alpha-D-glucuronate(3-)

Members (5): Csa_2G000640, LOC101202798, LOC101202978, LOC101217386, LOC101220205